Organism: Thiohalospira halophila DSM 15071. Proteins placed by automatic annotation (unreviewed entries).

Sub-pathway: 5-phospho-alpha-D-ribose 1-diphosphate from D-ribose 5-phosphate (route I)
Step 1 of 1: ribose-phosphate diphosphokinase (EC 2.7.6.1). Genes: prs (SAMN05660831_01927, A0A1I1TUK5)
  D-ribose 5-phosphate + ATP = 5-phospho-alpha-D-ribose 1-diphosphate + AMP + H(+) [RHEA:15609]

Pathway: 5-phospho-alpha-D-ribose 1-diphosphate biosynthesis (metabolic intermediate biosynthesis) in Thiohalospira halophila DSM 15071.
